Pathway: Carbapenem biosynthesis - Microbacterium suwonense
KEGG pathway msuw00332
Organism: Microbacterium suwonense (Prokaryotes > Bacteria > Actinomycetota > Microbacterium)
Genes are placed on KEGG's reference pathway by orthology. The organism may not use every step.
Class: Metabolism > Biosynthesis of other secondary metabolites

Reactions:
* L-Glutamate => L-Glutamyl 5-phosphate. ATP + L-Glutamate <=> ADP + L-Glutamyl 5-phosphate (R00239, EC 2.7.2.11). Catalysed by glutamate 5-kinase: GCM10025863_05910.
* L-Glutamyl 5-phosphate => L-Glutamate 5-semialdehyde. L-Glutamate 5-semialdehyde + Orthophosphate + NADP+ <=> L-Glutamyl 5-phosphate + NADPH + H+ (R03313, EC 1.2.1.41). Catalysed by glutamate-5-semialdehyde dehydrogenase: proA (GCM10025863_05920).
